L-leucine biosynthesis in Trichoderma citrinoviride

Class: Amino-acid biosynthesis. Proteins placed by automatic annotation (unreviewed entries).

Sub-pathway: L-leucine from 3-methyl-2-oxobutanoate
Step 2 of 4: 3-isopropylmalate dehydratase (EC 4.2.1.33). Genes: BBK36DRAFT_1081219 (A0A2T4AWH8), BBK36DRAFT_807 (A0A2T4BNR8)
  (2R,3S)-3-isopropylmalate = (2S)-2-isopropylmalate [RHEA:32287]
